UMP biosynthesis via de novo pathway in Methanocaldococcus bathoardescens

Class: Pyrimidine metabolism. Proteins placed by automatic annotation (unreviewed entries).

Sub-pathway: (S)-dihydroorotate from bicarbonate
Step 1 of 3: carbamoyl-phosphate synthase (ammonia) (EC 6.3.4.16). Genes: JH146_0398 (A0A076LFL5)
  hydrogencarbonate + NH4(+) + 2 ATP = carbamoyl phosphate + 2 ADP + phosphate + 2 H(+) [RHEA:18029]
Step 1 of 3: carbamoyl-phosphate synthase (glutamine-hydrolyzing) (EC 6.3.5.5); glutaminase (EC 3.5.1.2). Genes: carA (JH146_0924, A0A076LJM1)
  hydrogencarbonate + L-glutamine + 2 ATP + H2O = carbamoyl phosphate + L-glutamate + 2 ADP + phosphate + 2 H(+) [RHEA:18633]
  L-glutamine + H2O = L-glutamate + NH4(+) [RHEA:15889]
Step 2 of 3: aspartate carbamoyltransferase (EC 2.1.3.2). Genes: pyrB (JH146_0294, A0A076L9Y0)
  carbamoyl phosphate + L-aspartate = N-carbamoyl-L-aspartate + phosphate + H(+) [RHEA:20013]
Step 3 of 3: dihydroorotase (EC 3.5.2.3). Genes: pyrC (JH146_0344, A0A076LI47)
  (S)-dihydroorotate + H2O = N-carbamoyl-L-aspartate + H(+) [RHEA:24296]

Sub-pathway: orotate from (S)-dihydroorotate (NAD(+) route)
Step 1 of 1: dihydroorotate dehydrogenase (NAD(+)) (EC 1.3.1.14). Genes: pyrD (JH146_1244, A0A076LD28)
  (S)-dihydroorotate + NAD(+) = orotate + NADH + H(+) [RHEA:13513]
  (S)-dihydroorotate + A = orotate + AH2 [RHEA:18073]

Sub-pathway: UMP from orotate
Step 1 of 2: orotate phosphoribosyltransferase (EC 2.4.2.10). Genes: pyrE (JH146_0736, A0A076LGL7)
  orotidine 5'-phosphate + diphosphate = orotate + 5-phospho-alpha-D-ribose 1-diphosphate [RHEA:10380]
Step 2 of 2: orotidine-5'-phosphate decarboxylase (EC 4.1.1.23). Genes: pyrF (JH146_0173, A0A076LHN0)
  orotidine 5'-phosphate + H(+) = UMP + CO2 [RHEA:11596]

Not placed at a step:
Other members. Genes: pyrK (JH146_0569, A0A076LG11)
